GMP biosynthesis in Chryseobacterium pennipullorum

Class: Purine metabolism. Proteins placed by automatic annotation (unreviewed entries).

Sub-pathway: GMP from XMP (L-Gln route)
Step 1 of 1: GMP synthase (glutamine-hydrolyzing) (EC 6.3.5.2). Genes: guaA (DRF67_14190, A0A3D9AYM7)
  XMP + L-glutamine + ATP + H2O = GMP + L-glutamate + AMP + diphosphate + 2 H(+) [RHEA:11680]
